Protein ubiquitination in Corythaixoides concolor

Class: Protein modification. Proteins placed by automatic annotation (unreviewed entries).

Member: small monomeric GTPase (EC 3.6.5.2). Genes: Rab40b (CORCON_R13546, A0A7L0EYQ6), Rab40c (CORCON_R01808, A0A7L0FDD9)
  GTP + H2O = GDP + phosphate + H(+) [RHEA:19669]
Member: non-specific serine/threonine protein kinase (EC 2.7.11.1). Genes: Dcaf1 (CORCON_R10946, A0A7L0FER8)
  L-threonyl-[protein] + ATP = O-phospho-L-threonyl-[protein] + ADP + H(+) [RHEA:46608]
  L-seryl-[protein] + ATP = O-phospho-L-seryl-[protein] + ADP + H(+) [RHEA:17989]
Other members. Genes: Cul3 (CORCON_R13674, A0A7L0EWZ4), Trip12 (CORCON_R13672, A0A7L0EX03), Nedd4 (CORCON_R12132, A0A7L0EX35), Ubac1 (CORCON_R13404, A0A7L0EXK9), Spsb4 (CORCON_R13686, A0A7L0EY18), Klhl3 (CORCON_R13498, A0A7L0EYL3), Klhl25 (CORCON_R07703, A0A7L0EYP1), Anapc2 (CORCON_R09142, A0A7L0EYY8), Siah1 (CORCON_R12443, A0A7L0EZR1), Asb6 (CORCON_R09083, A0A7L0F0K6), Asb18 (CORCON_R00584, A0A7L0F201), Fbxo31 (CORCON_R03144, A0A7L0F213), Klhl36 (CORCON_R10600, A0A7L0F236), Rnf166 (CORCON_R03157, A0A7L0F2C8), Wsb1 (CORCON_R06053, A0A7L0F2Y9), Neurl2 (CORCON_R04400, A0A7L0F3H8), Chfr (CORCON_R00132, A0A7L0F3S9), Rnf182_0 (CORCON_R01454, A0A7L0F4B1), Dtx3l_0 (CORCON_R10788, A0A7L0F4H6), Klhl17 (CORCON_R10836, A0A7L0F4S8), Spsb1 (CORCON_R00272, A0A7L0F4T0), Ube4b (CORCON_R00254, A0A7L0F4T8), Dtx2 (CORCON_R03307, A0A7L0F5A3), Hectd1 (CORCON_R03939, A0A7L0F6W1), Asb7 (CORCON_R09404, A0A7L0F751), Asb4 (CORCON_R09775, A0A7L0F759), Ubr1 (CORCON_R04761, A0A7L0F769), Znrf3 (CORCON_R04544, A0A7L0F7D9), Rnf114 (CORCON_R09638, A0A7L0F7L6), Siah3 (CORCON_R08246, A0A7L0F807), Socs5 (CORCON_R11045, A0A7L0F842), Cbll1 (CORCON_R12484, A0A7L0F8Y6), Asb14 (CORCON_R04966, A0A7L0F915), Mib2 (CORCON_R08024, A0A7L0F944), Klhl21 (CORCON_R09268, A0A7L0F976), Hecw1 (CORCON_R06927, A0A7L0FAR9), Cblb (CORCON_R14694, A0A7L0FAT9), Cul2 (CORCON_R06710, A0A7L0FB08), Sh3rf3 (CORCON_R14032, A0A7L0FB46), Asb15 (CORCON_R05219, A0A7L0FB87), Smurf1 (CORCON_R06157, A0A7L0FBB5), Herc2 (CORCON_R12906, A0A7L0FBI7), March11 (CORCON_R11560, A0A7L0FBK2), Sh3rf1 (CORCON_R05550, A0A7L0FC28), Fbxo45 (CORCON_R04896, A0A7L0FC29), Spsb3 (CORCON_R01828, A0A7L0FCD3), Mkrn1_1 (CORCON_R14359, A0A7L0FCD9), Cish (CORCON_R10945, A0A7L0FCT1), Rnf152 (CORCON_R05412, A0A7L0FCU6), Socs6 (CORCON_R08846, A0A7L0FCW6), Traf6 (CORCON_R00992, A0A7L0FD39), Asb3 (CORCON_R12918, A0A7L0FD66), Fbxo43 (CORCON_R06844, A0A7L0FDI6), Wsb2 (CORCON_R00535, A0A7L0FDJ3), Ltn1_0 (CORCON_R06556, A0A7L0FDL2), Dtx1 (CORCON_R00540, A0A7L0FE55), Ltn1_1 (CORCON_R06557, A0A7L0FE63), Fbxo32 (CORCON_R12784, A0A7L0FEW8), Asb9 (CORCON_R14388, A0A7L0FEX0), Cul4b (CORCON_R11185, A0A7L0FF54), Mib1 (CORCON_R03573, A0A7L0FFR3), Rnf43 (CORCON_R04704, A0A7L0FG25), Asb5 (CORCON_R05144, A0A7L0FG64), Rnf185 (CORCON_R13786, A0A7L0FGL3), Rad18 (CORCON_R12754, A0A7L0FGP6), Asb11 (CORCON_R14394, A0A7L0FGV5), Asb12 (CORCON_R11116, A0A7L0FHH0), Tiparp (CORCON_R00805, A0A7L0FHR6), Klhl22 (CORCON_R13800, A0A7L0FHY3), Rnf2 (CORCON_R12900, A0A7L0FIR2), Socs3 (CORCON_R10744, A0A7L0FJ46), Anapc16 (CORCON_R12602, A0A7L0FJ63), Uba6 (CORCON_R09472, A0A7L0FKI9), Mylip (CORCON_R02651, A0A7L0FKJ0), Dcaf13 (CORCON_R11522, A0A7L0FLZ9), Klhl15 (CORCON_R13258, A0A7L0FM03), Socs1_1 (CORCON_R03875, A0A7L0FMP2), Nmi_1 (CORCON_R15285, A0A7L0FMQ5), Rnf182_1 (CORCON_R01129, A0A7L0FN05), Fbxo5 (CORCON_R01067, A0A7L0FN75), Dtx3l_1 (CORCON_R04697, A0A7L0FN87), Rnf20 (CORCON_R02730, A0A7L0FNS3), Fbxo25 (CORCON_R14734, A0A7L0FP71), Siah2 (CORCON_R09747, A0A7L0FPE5), Ube4a (CORCON_R00522, A0A7L0FPX9), Socs7 (CORCON_R02009, A0A7L0FQ23), Asb2 (CORCON_R02033, A0A7L0FQ42), Asb1 (CORCON_R14656, A0A7L0FQL3), Nedd4l (CORCON_R03908, A0A7L0FRF2), Prpf19 (CORCON_R13388, A0A7L0FRP6), Cul4a (CORCON_R14281, A0A7L0FS77), Tulp4 (CORCON_R12947, A0A7L0FSB0), Ddb1 (CORCON_R07579, A0A7L0FSD3), Spop (CORCON_R14373, A0A7L0FSL4), Rnf146 (CORCON_R04185, A0A7L0FSS0), Uhrf2 (CORCON_R07153, A0A7L0FSV6), Crbn (CORCON_R11786, A0A7L0FT73), Socs4 (CORCON_R11647, A0A7L0FTE4), Rnf138 (CORCON_R08903, A0A7L0FTJ6), Kctd21 (CORCON_R13041, A0A7L0FTR5), Cbl (CORCON_R12883, A0A7L0FTU9), Cul5 (CORCON_R10139, A0A7L0FUX8), Asb13 (CORCON_R05257, A0A7L0FV53), Cul1 (CORCON_R04344, A0A7L0FVP7), Rbck1 (CORCON_R10323, A0A7L0FY60), Asb10 (CORCON_R05242, A0A7L0G1Y5), Asb16 (CORCON_R10272, A0A7L0G2E2), Rnf40 (CORCON_R08952, A0A7L0G2N8)
